Organism: Rattus norvegicus (translated from human by orthology)

Regulation collected from pathway and interaction resources:
1. [this gene product] activates [this gene product] [PhosphoSite, SIGNOR; PMID 31537781, 18811945]

Target: Stk33
Identifier: D4A165